# Dioxin degradation - Vitreoscilla massiliensis
KEGG pathway vms00621
Organism: Vitreoscilla massiliensis (Prokaryotes > Bacteria > Betaproteobacteria > Vitreoscilla)
Genes are placed on KEGG's reference pathway by orthology. The organism may not use every step.
Only part of this genome's gene assignments is listed here.
Class: Metabolism > Xenobiotics biodegradation and metabolism

Reactions
2-Hydroxy-2,4-pentadienoate => 4-Hydroxy-2-oxopentanoate. 2-Hydroxy-2,4-pentadienoate + H2O <=> 4-Hydroxy-2-oxopentanoate (R02601, EC 4.2.1.80). Catalysed by 2-keto-4-pentenoate hydratase: LVJ82_11875.
4-Hydroxy-2-oxopentanoate => Pyruvate + Acetaldehyde. Acetaldehyde + Pyruvate <=> 4-Hydroxy-2-oxopentanoate (R00750, EC 4.1.3.39). Catalysed by 4-hydroxy 2-oxovalerate aldolase: dmpG (LVJ82_04380), dmpG (LVJ82_11885).
Acetaldehyde => Acetyl-CoA. Acetaldehyde + CoA + NAD+ <=> Acetyl-CoA + NADH + H+ (R00228, EC 1.2.1.10). Catalysed by acetaldehyde dehydrogenase: LVJ82_11880.
gamma-Oxalocrotonate => 2-Hydroxy-2,4-pentadienoate. gamma-Oxalocrotonate <=> 2-Hydroxy-2,4-pentadienoate + CO2 (R02602, EC 4.1.1.77). Catalysed by 2-oxo-3-hexenedioate decarboxylase: LVJ82_11890.
